Organism: Marchantia polymorpha
Source: MapMan bin assignment (MapMan store resource 538)

Genes assigned to this bin (1):
- mapoly0195s0004

MapMan bin: Coenzyme metabolism > phylloquinone biosynthesis > multifunctional phylloquinone biosynthesis protein (PHYLLO)
Identifier: 7.14.3
Parent bin: Coenzyme metabolism > phylloquinone biosynthesis
